UMP biosynthesis via de novo pathway in Citrus sinensis

Class: Pyrimidine metabolism. Proteins placed by automatic annotation (unreviewed entries).

Sub-pathway: (S)-dihydroorotate from bicarbonate
Step 1 of 3: carbamoyl-phosphate synthase (ammonia) (EC 6.3.4.16). Genes: CISIN_1g001014mg (A0A067G0I0)
  hydrogencarbonate + NH4(+) + 2 ATP = carbamoyl phosphate + 2 ADP + phosphate + 2 H(+) [RHEA:18029]
Step 3 of 3: dihydroorotase (EC 3.5.2.3). Genes: CISIN_1g0190931mg (A0A067EFD8)
  (S)-dihydroorotate + H2O = N-carbamoyl-L-aspartate + H(+) [RHEA:24296]

Sub-pathway: orotate from (S)-dihydroorotate (quinone route)
Step 1 of 1: dihydroorotate dehydrogenase (quinone) (EC 1.3.5.2). Genes: CISIN_1g012517mg (A0A067FR62)
  (S)-dihydroorotate + a quinone = orotate + a quinol [RHEA:30187]
